Organism: Rattus norvegicus (translated from human by orthology)
Evidence: text mining, prediction, high-throughput screens or automatic expansion of pathway diagrams; not curated as such by hand

Text-mined or predicted regulation:
1. Transcription factors without a cited paper, each regulates transcription of [this gene product]: E2f4, Esr1, Hnf4a, Mitf [PAZAR, DoRothEA confidence D]

Target: Ccdc125
Identifier: F1LRT4